di-trans,poly-cis-undecaprenyl phosphate biosynthesis

Organism: Populus trichocarpa
Source: PoplarCyc Gramene table (computationally predicted pathway/genome database)

Reaction steps:
1. (2E,6E)-farnesyl diphosphate + 8 3-methylbut-3-en-1-yl diphosphate => di-trans,octa-cis-undecaprenyl diphosphate + 8 diphosphate (EC 2.5.1.31; RXN-8999)
   enzyme: ditrans,polycis-undecaprenyl-diphosphate synthase [(2E,6E)-farnesyl-diphosphate specific], encoded by GDPS-51679, GDPS-49784, GDPS-53891
2. di-trans,octa-cis-undecaprenyl diphosphate + H2O => H+ + di-trans,octa-cis-undecaprenyl phosphate + phosphate (EC 3.6.1.27; UNDECAPRENYL-DIPHOSPHATASE-RXN; location: periplasm (sensu Gram-negative Bacteria), cytosol)
   no enzyme is linked to this step in the database

Genes (3): GDPS-51679, GDPS-49784, GDPS-53891

Identifier: PWY-5785
Pathway class: Lipid Anchor Biosynthesis; Polyprenyl Biosynthesis
Linked pathways: di-trans,octa-cis-undecaprenyl phosphate -> enterobacterial common antigen biosynthesis; (2E,6E)-farnesyl diphosphate -> trans, trans-farnesyl diphosphate biosynthesis
Evidence in the reference record: experimental
